Pathway: codeine and morphine pharmacodynamics pathway
Species: Chlorocebus sabaeus
Database: Rat Genome Database Pathway Ontology annotations
Description: The pathway of codeine/morphine-target interaction and of the biochemical or physiological responses to drug. The drugs are potential ligands for the mu-opioid receptor, a class of opioid receptor. Opioid receptors are G-protein coupled receptors (GPCR) activated by endogenous and also exogenous opioids. Genetic variations can cause differences in the response of the organism to the drug.
Identifier: PW:0001246
Parent terms: is a codeine and morphine drug pathway
Evidence codes: ISO sequence orthology

Genes annotated directly: ISO from SMPDB (42):
- ADRA1A (adrenoceptor alpha 1A)
- ATP1A1 (ATPase Na+/K+ transporting subunit alpha 1)
- ATP1A2 (ATPase Na+/K+ transporting subunit alpha 2)
- ATP1A3 (ATPase Na+/K+ transporting subunit alpha 3)
- ATP1A4 (ATPase Na+/K+ transporting subunit alpha 4)
- ATP1B1 (ATPase Na+/K+ transporting subunit beta 1)
- ATP1B2 (ATPase Na+/K+ transporting subunit beta 2)
- ATP1B3 (ATPase Na+/K+ transporting subunit beta 3)
- ATP1B4 (ATPase Na+/K+ transporting family member beta 4)
- CACNA1A (calcium voltage-gated channel subunit alpha1 A)
- CACNA2D2 (calcium voltage-gated channel auxiliary subunit alpha2delta 2)
- CACNB1 (calcium voltage-gated channel auxiliary subunit beta 1)
- CHRNA4 (cholinergic receptor nicotinic alpha 4 subunit)
- CHRNB2 (cholinergic receptor nicotinic beta 2 subunit)
- CYP2D6 (cytochrome P450 family 2 subfamily D member 6)
- CYP3A4 (cytochrome P450 family 3 subfamily A member 4)
- DNAJB11 (DnaJ heat shock protein family (Hsp40) member B11)
- DRD1 (dopamine receptor D1)
- ERP29 (endoplasmic reticulum protein 29)
- FXYD2 (FXYD domain containing ion transport regulator 2)
- GRIN1 (glutamate ionotropic receptor NMDA type subunit 1)
- GRIN2A (glutamate ionotropic receptor NMDA type subunit 2A)
- GRIN3A (glutamate ionotropic receptor NMDA type subunit 3A)
- HSP90B1 (heat shock protein 90 beta family member 1)
- HSPA5 (heat shock protein family A (Hsp70) member 5)
- HTR1A (5-hydroxytryptamine receptor 1A)
- HYOU1 (hypoxia up-regulated 1)
- KCND2 (potassium voltage-gated channel subfamily D member 2)
- KCNIP2 (potassium voltage-gated channel interacting protein 2)
- OPRM1 (opioid receptor mu 1)
- PCSK2 (proprotein convertase subtilisin/kexin type 2)
- PDIA2 (protein disulfide isomerase family A member 2)
- PDIA4 (protein disulfide isomerase family A member 4)
- PDIA6 (protein disulfide isomerase family A member 6)
- POMC (proopiomelanocortin)
- PPIB (peptidylprolyl isomerase B)
- SCN10A (sodium voltage-gated channel alpha subunit 10)
- SCN1B (sodium voltage-gated channel beta subunit 1)
- SDF2L1 (stromal cell derived factor 2 like 1)
- SLC6A2 (solute carrier family 6 member 2)
- SLC6A3 (solute carrier family 6 member 3)
- SLC6A4 (solute carrier family 6 member 4)
